One subsystem of AGORA2 Enterococcus gallinarum ERR2221324, a genome-scale metabolic model of Enterococcus gallinarum ERR2221324, version 2.01: 23 reactions and 18 genes.

1. Carbamoyl-Phosphate Synthase (Glutamine-Hydrolysing), EC 6.3.5.5
   2 ATP + L-glutamine + Water + Bicarbonate => 2 ADP + Carbamoyl phosphate + L-glutamate + 2 proton + hydrogenphosphate  (cytosol)
   Genes: ERR2221324.contigs.RAST.CDS.2366 and ERR2221324.contigs.RAST.CDS.2365

2. aspartate carbamoyltransferase, EC 2.1.3.2
   L-aspartate + Carbamoyl phosphate => N-Carbamoyl-L-aspartate + proton + hydrogenphosphate  (cytosol)
   Genes: ERR2221324.contigs.RAST.CDS.2363

3. Dihydroorotase, EC 3.5.2.3
   (S)-dihydroorotate + Water <=> N-Carbamoyl-L-aspartate + proton  (cytosol)
   Genes: ERR2221324.contigs.RAST.CDS.2364

4. CTP Synthase (Glutamine), EC 6.3.4.2
   ATP + L-glutamine + Water + UTP => ADP + CTP + L-glutamate + 2 proton + hydrogenphosphate  (cytosol)
   Genes: ERR2221324.contigs.RAST.CDS.117

5. dihydoorotic acid dehydrogenase (quinone8), EC 1.3.5.2
   (S)-dihydroorotate + Ubiquinone-8 => Orotate + Ubiquinol-8  (cytosol)
   Genes: (ERR2221324.contigs.RAST.CDS.1288 or ERR2221324.contigs.RAST.CDS.2368) and ERR2221324.contigs.RAST.CDS.2367

6. Orotidine-5-phosphate pyrophosphate phosphoribosyltransferase, EC 2.4.2.10
   Orotate + 5-Phospho-alpha-D-ribose 1-diphosphate => Orotidine 5-phosphate + Diphosphate  (cytosol)
   Genes: ERR2221324.contigs.RAST.CDS.2370

7. Orotidine-5-Phosphate Decarboxylase, EC 4.1.1.23
   proton + Orotidine 5-phosphate => Carbon dioxide + UMP  (cytosol)
   Genes: ERR2221324.contigs.RAST.CDS.2369

8. dihydroorotic acid (menaquinone-8), EC 1.3.5.2
   (S)-dihydroorotate + Menaquinone 8 => Menaquinol 8 + Orotate  (cytosol)
   Genes: ERR2221324.contigs.RAST.CDS.2367 and (ERR2221324.contigs.RAST.CDS.2368 or ERR2221324.contigs.RAST.CDS.1288)

9. Uridine Kinase (ATP:Uridine), EC 2.7.1.213, 2.7.1.48
   ATP + Uridine => ADP + proton + UMP  (cytosol)
   Genes: ERR2221324.contigs.RAST.CDS.488

10. cytidine kinase (dCTP:Cytidine), EC 2.7.1.48
   Cytidine + dCTP => CMP + dCDP + proton  (cytosol)
   Genes: ERR2221324.contigs.RAST.CDS.488

11. cytidine kinase (dUTP:Cytidine), EC 2.7.1.48
   Cytidine + dUTP => CMP + dUDP + proton  (cytosol)
   Genes: ERR2221324.contigs.RAST.CDS.488

12. cytidine kinase (dATP:Cytidine), EC 2.7.1.48
   Cytidine + dATP => CMP + dADP + proton  (cytosol)
   Genes: ERR2221324.contigs.RAST.CDS.488

13. cytidine kinase (dGTP:Cytidine), EC 2.7.1.48
   Cytidine + dGTP => CMP + dGDP + proton  (cytosol)
   Genes: ERR2221324.contigs.RAST.CDS.488

14. cytidine kinase (dTTP:Cytidine), EC 2.7.1.48
   Cytidine + dTTP => CMP + dTDP + proton  (cytosol)
   Genes: ERR2221324.contigs.RAST.CDS.488

15. uridine kinase (GTP:Uridine), EC 2.7.1.48
   GTP + Uridine => GDP + proton + UMP  (cytosol)
   Genes: ERR2221324.contigs.RAST.CDS.488

16. uridine kinase (ITP:Uridine), EC 2.7.1.48
   ITP(3-) + Uridine => proton + IDP(3-) + UMP  (cytosol)
   Genes: ERR2221324.contigs.RAST.CDS.488

17. uridine kinase (UTP:Uridine), EC 2.7.1.48
   Uridine + UTP => proton + UDP + UMP  (cytosol)
   Genes: ERR2221324.contigs.RAST.CDS.488

18. uridine kinase (dCTP:Uridine), EC 2.7.1.48
   dCTP + Uridine => dCDP + proton + UMP  (cytosol)
   Genes: ERR2221324.contigs.RAST.CDS.488

19. uridine kinase (dUTP:Uridine), EC 2.7.1.48
   dUTP + Uridine => dUDP + proton + UMP  (cytosol)
   Genes: ERR2221324.contigs.RAST.CDS.488

20. uridine kinase (dATP:Uridine), EC 2.7.1.48
   dATP + Uridine => dADP + proton + UMP  (cytosol)
   Genes: ERR2221324.contigs.RAST.CDS.488

21. uridine kinase (dGTP:Uridine), EC 2.7.1.48
   dGTP + Uridine => dGDP + proton + UMP  (cytosol)
   Genes: ERR2221324.contigs.RAST.CDS.488

22. uridine kinase (dTTP:Uridine), EC 2.7.1.48
   dTTP + Uridine => dTDP + proton + UMP  (cytosol)
   Genes: ERR2221324.contigs.RAST.CDS.488

23. yUMP synthetase, EC 4.2.1.70
   alpha-D-Ribose 5-phosphate + uracil <=> Water + Pseudouridine 5-phosphate  (cytosol)
   Genes: ((ERR2221324.contigs.RAST.CDS.3081 or ERR2221324.contigs.RAST.CDS.1916) and ERR2221324.contigs.RAST.CDS.2638) or (unknown gene and ERR2221324.contigs.RAST.CDS.2360 and (ERR2221324.contigs.RAST.CDS.386 or ERR2221324.contigs.RAST.CDS.486) and unknown genes and ERR2221324.contigs.RAST.CDS.1509)

Subsystem: Pyrimidine synthesis